Photosynthesis > photophosphorylation > photosystem I > PS-I complex > component PsaD
Trochodendron aralioides, MapMan bin assignment (PLAZA 5.0)

Identifier: 1.1.4.2.4
Parent bin: Photosynthesis > photophosphorylation > photosystem I > PS-I complex

Genes assigned to this bin (2):
- TAR365G1144
- TAR633G1350
